L-isoleucine biosynthesis in Geosporobacter ferrireducens

Class: Amino-acid biosynthesis. Proteins placed by automatic annotation (unreviewed entries).

Sub-pathway: 2-oxobutanoate from L-threonine
Step 1 of 1: threonine ammonia-lyase (EC 4.3.1.19). Genes: Gferi_15000 (A0A1D8GQB8)
  L-threonine = 2-oxobutanoate + NH4(+) [RHEA:22108]

Sub-pathway: L-isoleucine from 2-oxobutanoate
Step 1 of 4: acetolactate synthase (EC 2.2.1.6). Genes: Gferi_05560 (A0A1D8GDU4), Gferi_15725 (A0A1D8GIY5), Gferi_15720 (A0A1D8GIZ7), Gferi_19475 (A0A1D8GKS2)
  2 pyruvate + H(+) = (2S)-2-acetolactate + CO2 [RHEA:25249]
Step 2 of 4: ketol-acid reductoisomerase (NADP(+)) (EC 1.1.1.86); ketol-acid reductoisomerase [NAD(P)(+)] (EC 1.1.1.383). Genes: ilvC (Gferi_05570, A0A1D8GDU0)
  (2R)-2,3-dihydroxy-3-methylbutanoate + NADP(+) = (2S)-2-acetolactate + NADPH + H(+) [RHEA:22068]
  (2R,3R)-2,3-dihydroxy-3-methylpentanoate + NADP(+) = (S)-2-ethyl-2-hydroxy-3-oxobutanoate + NADPH + H(+) [RHEA:13493]
Step 3 of 4: dihydroxy-acid dehydratase (EC 4.2.1.9). Genes: ilvD (Gferi_05565, A0A1D8GDX5), ilvD (Gferi_14400, A0A1D8GID5)
  (2R)-2,3-dihydroxy-3-methylbutanoate = 3-methyl-2-oxobutanoate + H2O [RHEA:24809]
  (2R,3R)-2,3-dihydroxy-3-methylpentanoate = (S)-3-methyl-2-oxopentanoate + H2O [RHEA:27694]
Step 4 of 4: branched-chain-amino-acid transaminase (EC 2.6.1.42). Genes: Gferi_07335 (A0A1D8GEQ5)
  L-isoleucine + 2-oxoglutarate = (S)-3-methyl-2-oxopentanoate + L-glutamate [RHEA:24801]
  L-valine + 2-oxoglutarate = 3-methyl-2-oxobutanoate + L-glutamate [RHEA:24813]
  L-leucine + 2-oxoglutarate = 4-methyl-2-oxopentanoate + L-glutamate [RHEA:18321]
